# Phenylalanine metabolism - Mariluticola halotolerans
KEGG pathway mhar00360
Organism: Mariluticola halotolerans (Prokaryotes > Bacteria > Alphaproteobacteria > Mariluticola)
The steps and any description are KEGG's general ones. This genome's genes are matched to them by orthology.
Class: Metabolism > Amino acid metabolism

Reactions
* (3S)-3-Hydroxyadipyl-CoA => 3-Oxoadipyl-CoA. (3S)-3-Hydroxyadipyl-CoA + NAD+ <=> 3-Oxoadipyl-CoA + NADH + H+ (R06941, EC 1.1.1.157). Catalysed by 3-hydroxybutyryl-CoA dehydrogenase: L1P08_02335.
* Phenylpyruvate <=> L-Phenylalanine. L-Phenylalanine + 2-Oxoglutarate <=> Phenylpyruvate + L-Glutamate (R00694, EC 2.6.1.1, 2.6.1.57, 2.6.1.9). Catalysed by aspartate aminotransferase: L1P08_00365; histidinol-phosphate aminotransferase: hisC (L1P08_12390); aromatic-amino-acid transaminase: L1P08_07965.
* D-Phenylalanine => Phenylpyruvate. D-Phenylalanine + H2O + Quinone <=> Phenylpyruvate + Ammonia + Hydroquinone (R01374, EC 1.4.5.1). Catalysed by D-amino-acid dehydrogenase: L1P08_01445.
* L-Phenylalanine => N-Acetyl-L-phenylalanine. Acetyl-CoA + L-Phenylalanine <=> CoA + N-Acetyl-L-phenylalanine (R00693, EC 2.3.1.53). Catalysed by L-phenylalanine/L-methionine N-acetyltransferase: L1P08_00775.
